Pathway: One carbon pool by folate - Aerococcus tenax
KEGG pathway atj00670
Organism: Aerococcus tenax (Prokaryotes > Bacteria > Bacilli > Aerococcus)
Derived from the reference map by orthology, which does not show that the pathway is active here.
Class: Metabolism > Metabolism of cofactors and vitamins

C1-unit interconversion, prokaryotes (module M00140, complete in this genome):
1. Tetrahydrofolate <=> 5,10-Methylenetetrahydrofolate. 5,10-Methylenetetrahydrofolate + Glycine + H2O <=> Tetrahydrofolate + L-Serine (R00945, EC 2.1.2.1). Catalysed by glycine hydroxymethyltransferase: glyA (DBT50_003060).
2. 5,10-Methylenetetrahydrofolate <=> 5,10-Methenyltetrahydrofolate. 5,10-Methylenetetrahydrofolate + NADP+ <=> 5,10-Methenyltetrahydrofolate + NADPH (R01220, EC 1.5.1.5). Catalysed by methylenetetrahydrofolate dehydrogenase (NADP+) / methenyltetrahydrofolate cyclohydrolase: DBT50_005085.
3. 5,10-Methenyltetrahydrofolate <=> 10-Formyltetrahydrofolate. 5,10-Methenyltetrahydrofolate + H2O <=> 10-Formyltetrahydrofolate + H+ (R01655, EC 3.5.4.9). Catalysed by methylenetetrahydrofolate dehydrogenase (NADP+) / methenyltetrahydrofolate cyclohydrolase: DBT50_005085.
4. 10-Formyltetrahydrofolate <=> Tetrahydrofolate. Tetrahydrofolate + Formate + ATP <=> ADP + Orthophosphate + 10-Formyltetrahydrofolate (R00943, EC 6.3.4.3). Catalysed by formate--tetrahydrofolate ligase: DBT50_003835.

Further reactions:
* L-Methionine => S-Adenosyl-L-methionine. Orthophosphate + Diphosphate + S-Adenosyl-L-methionine <=> ATP + L-Methionine + H2O (R00177, EC 2.5.1.6). Catalysed by S-adenosylmethionine synthetase: metK (DBT50_008105).
* 5,10-Methylenetetrahydrofolate <=> Dihydrofolate. dUMP + 5,10-Methylenetetrahydrofolate <=> Dihydrofolate + dTMP (R02101, EC 2.1.1.45). Catalysed by thymidylate synthase: DBT50_003845.
* Dihydrofolate <=> Tetrahydrofolate. Tetrahydrofolate + NAD+ <=> Dihydrofolate + NADH + H+ (R00936, EC 1.5.1.3). Catalysed by dihydrofolate reductase: DBT50_003850.
* Dihydrofolate <=> Tetrahydrofolate. Tetrahydrofolate + NADP+ <=> Dihydrofolate + NADPH + H+ (R00939, EC 1.5.1.3). Catalysed by dihydrofolate reductase: DBT50_003850.
* 5,10-Methylenetetrahydrofolate => 5-Methyltetrahydrofolate. 5-Methyltetrahydrofolate + NAD+ <=> 5,10-Methylenetetrahydrofolate + NADH + H+ (R07168, EC 1.5.1.54). Catalysed by methylenetetrahydrofolate reductase (NADH): metF (DBT50_007450).
* Folinic acid => 5,10-Methenyltetrahydrofolate. ATP + Folinic acid + H+ <=> ADP + Orthophosphate + 5,10-Methenyltetrahydrofolate (R02301, EC 6.3.3.2). Catalysed by 5-formyltetrahydrofolate cyclo-ligase: DBT50_004140.
* 5,10-Methenyltetrahydrofolate => Tetrahydrofolate. 5'-Phosphoribosylglycinamide + 5,10-Methenyltetrahydrofolate + H2O <=> 5'-Phosphoribosyl-N-formylglycinamide + Tetrahydrofolate (R04326, EC 2.1.2.2). Catalysed by phosphoribosylglycinamide formyltransferase 1: purN (DBT50_004645).
* 10-Formyltetrahydrofolate <=> Tetrahydrofolate. 10-Formyltetrahydrofolate + 5'-Phosphoribosylglycinamide <=> Tetrahydrofolate + 5'-Phosphoribosyl-N-formylglycinamide (R04325, EC 2.1.2.2). Catalysed by phosphoribosylglycinamide formyltransferase 1: purN.
* 10-Formyltetrahydrofolate <=> Tetrahydrofolate. 10-Formyltetrahydrofolate + 1-(5'-Phosphoribosyl)-5-amino-4-imidazolecarboxamide <=> Tetrahydrofolate + 1-(5'-Phosphoribosyl)-5-formamido-4-imidazolecarboxamide (R04560, EC 2.1.2.3). Catalysed by phosphoribosylaminoimidazolecarboxamide formyltransferase / IMP cyclohydrolase: purH (DBT50_004640).
* Folate => Tetrahydrofolate. Tetrahydrofolate + 2 NAD+ <=> Folate + 2 NADH + 2 H+ (R00937, EC 1.5.1.3). Catalysed by dihydrofolate reductase: DBT50_003850.
* Folate => Tetrahydrofolate. Tetrahydrofolate + 2 NADP+ <=> Folate + 2 NADPH + 2 H+ (R00940, EC 1.5.1.3). Catalysed by dihydrofolate reductase: DBT50_003850.
* Folate <=> Dihydrofolate. Dihydrofolate + NAD+ <=> Folate + NADH + H+ (R02235, EC 1.5.1.3). Catalysed by dihydrofolate reductase: DBT50_003850.
* Folate <=> Dihydrofolate. Dihydrofolate + NADP+ <=> Folate + NADPH + H+ (R02236, EC 1.5.1.3). Catalysed by dihydrofolate reductase: DBT50_003850.

Other genes on the map:
* lpdA (DBT50_0002770): dihydrolipoyl dehydrogenase [K00382; EC 1.8.1.4]
* lpdA (DBT50_008270): dihydrolipoyl dehydrogenase [K00382; EC 1.8.1.4]
* DBT50_004810: glycine cleavage system protein H [K02437]

Modules complete in this genome:
* C1-unit interconversion, prokaryotes (M00140)
